# Cobalamin transport and metabolism - Pseudomonas phytophila
KEGG pathway ppao04980
Organism: Pseudomonas phytophila (Prokaryotes > Bacteria > other Gammaproteobacteria > Pseudomonas)
Genes are placed on KEGG's reference pathway by orthology. The organism may not use every step.
Class: Organismal Systems > Digestive system

Interactions and regulation (reference wiring, genes placed by orthology)
* Key: -> activation, -| inhibition, => induced expression, =| repressed expression, --- binding, -+- dissociation, ..> indirect effect, -/- lost interaction, ... state change.
* K3169_05795 [MMAB] -> Cob(II)alamin (binding/association)

Genes
* K3169_05795: cob(I)yrinic acid a,c-diamide adenosyltransferase [K00798; EC 2.5.1.17]
* metH (K3169_14615): methionine synthase [K00548; EC 2.1.1.13]
